One subsystem of AGORA2 Clostridium papyrosolvens DSM 2782, a genome-scale metabolic model of Clostridium papyrosolvens DSM 2782, version 2.01: 3 reactions and 9 genes.

1. prephenate dehydrogenase, EC 1.3.1.12
   NAD+ + Prephenate => 3-(4-hydroxyphenyl)pyruvate + CO2 + NADH  (cytosol)
   Genes: CPAP_RS17560

2. Tyrosine Transaminase, EC 2.6.1.1, 2.6.1.5, 2.6.1.57, 2.6.1.9
   2-Oxoglutarate + L-tyrosine <=> 3-(4-hydroxyphenyl)pyruvate + L-glutamate  (cytosol)
   Genes: (CPAP_RS05160 or CPAP_RS05685 or CPAP_RS17635 or CPAP_RS19575 or CPAP_RS00750 or CPAP_RS08245 or CPAP_RS15350) or (CPAP_RS12725 and unknown gene)

3. PrephenateNADP+ oxidoreductase(decarboxylating), EC 1.3.1.13
   NADP+ + Prephenate => 3-(4-hydroxyphenyl)pyruvate + CO2 + NADPH  (cytosol)
   Genes: CPAP_RS17560

Subsystem: Tyrosine metabolism